L-leucine biosynthesis in Faunimonas pinastri

Class: Amino-acid biosynthesis. Proteins placed by automatic annotation (unreviewed entries).

Sub-pathway: L-leucine from 3-methyl-2-oxobutanoate
Step 1 of 4: 2-isopropylmalate synthase (EC 2.3.3.13). Genes: leuA (SAMN05216548_104130, A0A1H9FIN3), leuA (SAMN05216548_11141, A0A1H9LBS2)
  3-methyl-2-oxobutanoate + acetyl-CoA + H2O = (2S)-2-isopropylmalate + CoA + H(+) [RHEA:21524]
Step 2 of 4: 3-isopropylmalate dehydratase (EC 4.2.1.33). Genes: leuC (SAMN05216548_11361, A0A1H9MCH2), leuD (SAMN05216548_11358, A0A1H9MCZ2)
  (2R,3S)-3-isopropylmalate = (2S)-2-isopropylmalate [RHEA:32287]
Step 3 of 4: 3-isopropylmalate dehydrogenase (EC 1.1.1.85). Genes: leuB (SAMN05216548_11356, A0A1H9MCP1)
  (2R,3S)-3-isopropylmalate + NAD(+) = 4-methyl-2-oxopentanoate + CO2 + NADH [RHEA:32271]
Step 4 of 4: branched-chain-amino-acid transaminase (EC 2.6.1.42). Genes: ilvE (SAMN05216548_101521, A0A1H9ATY8)
  L-leucine + 2-oxoglutarate = 4-methyl-2-oxopentanoate + L-glutamate [RHEA:18321]
  L-valine + 2-oxoglutarate = 3-methyl-2-oxobutanoate + L-glutamate [RHEA:24813]
  L-isoleucine + 2-oxoglutarate = (S)-3-methyl-2-oxopentanoate + L-glutamate [RHEA:24801]
